AGORA2 Anaerostipes sp 3 2 56FAA: Galactose metabolism
Organism: Anaerostipes sp 3 2 56FAA
6 reactions and 15 genes.

1. Galactokinase (GALK), EC 2.7.1.6
   ATP + D-Galactose → ADP + D-galactopyranose 1-phosphate + H+  (cytosol)
   Genes: 665937.3.peg.130

2. Galactose-1-Phosphate Uridylyltransferase (GALT), EC 2.7.7.10, 2.7.7.64
   D-galactopyranose 1-phosphate + H+ + UTP ⇌ Diphosphate + UDP-D-galactose(2-)  (cytosol)
   Genes: 665937.3.peg.128

3. UDPglucose 4-Epimerase (UDPG4E), EC 5.1.3.2
   UDPglucose ⇌ UDP-D-galactose(2-)  (cytosol)
   Genes: 665937.3.peg.127

4. UTP-Glucose-1-Phosphate Uridylyltransferase (GALU), EC 2.7.7.9
   D-Glucose 1-phosphate + H+ + UTP ⇌ Diphosphate + UDPglucose  (cytosol)
   Genes: 665937.3.peg.2945

5. Galactitol-1-phosphate dehydrogenase (GLTPD), EC 1.1.1.251
   Galactitol 1-phosphate + NAD+ ⇌ H+ + NADH + D-Tagatose 6-phosphate  (cytosol)
   Genes: (665937.3.peg.149 and 665937.3.peg.151) or 665937.3.peg.2544 or 665937.3.peg.3528 or (665937.3.peg.434 and 665937.3.peg.438) or (665937.3.peg.639 and 665937.3.peg.640) or (665937.3.peg.817 and 665937.3.peg.818)

6. Tagatose-bisphosphate aldolase (TGBPA), EC 4.1.2.40
   D-Tagatose 1,6-biphosphate ⇌ Dihydroxyacetone phosphate + Glyceraldehyde 3-phosphate  (cytosol)
   Genes: 665937.3.peg.429

Genes: 665937.3.peg.130, 665937.3.peg.128, 665937.3.peg.2945, 665937.3.peg.149, 665937.3.peg.151, 665937.3.peg.2544, 665937.3.peg.3528, 665937.3.peg.434, 665937.3.peg.438, 665937.3.peg.639, 665937.3.peg.640, 665937.3.peg.817, 665937.3.peg.818, 665937.3.peg.429, 665937.3.peg.127